Clusters of the STRING functional association network
Organism: Alistipes putredinis

RNA polymerase sigma-70 like, and Transmembrane helix: OKY95714.1, OKY94911.1, OKY94912.1, OKY94572.1, OKY94575.1
Transcription regulator HTH-like, and ApbE family: OKY94962.1, OKY94573.1, OKY93392.1, OKY93393.1, OKY93394.1
Fimbrillin-like, and Protein of unknown function DUF3575: OKY93846.1, OKY93847.1, OKY93848.1, OKY93849.1, OKY93850.1
Mixed, incl. Protein of unknown function DUF4493, and Blockage of phagosome acidification: OKY96867.1, OKY96665.1, OKY96868.1, OKY96666.1, OKY96667.1, OKY96668.1, OKY96669.1
Mixed, incl. Signal, and WD40/YVTN repeat-like-containing domain superfamily: OKY96599.1, OKY96601.1, OKY96602.1, OKY96874.1, OKY96140.1, OKY96198.1, OKY95997.1, OKY95623.1, OKY95624.1, OKY95733.1, OKY95471.1, OKY94921.1, OKY94923.1, OKY94663.1, OKY94585.1, OKY94597.1, OKY94263.1, OKY94264.1, OKY94265.1, OKY94266.1, BHV66_06615, xerC, lspA, OKY94199.1, OKY93604.1, OKY93605.1, OKY93606.1, OKY93632.1, OKY93633.1, OKY93634.1, OKY93727.1, OKY93635.1, OKY93636.1, OKY93728.1, OKY93637.1, OKY93638.1, OKY93639.1, OKY93643.1, OKY93644.1, BHV66_09520, OKY93249.1, OKY93250.1, OKY93254.1, OKY93255.1, OKY93256.1, OKY93257.1, OKY93258.1, OKY93259.1, OKY93011.1, OKY92921.1, OKY92922.1, OKY92924.1, OKY92923.1, OKY92911.1, OKY92910.1
Mixed, incl. Cell outer membrane, and WD40/YVTN repeat-like-containing domain superfamily: OKY96874.1, OKY96140.1, OKY96198.1, OKY95623.1, OKY95624.1, OKY95471.1, OKY94663.1, OKY94585.1, OKY94597.1, xerC, lspA, OKY94199.1, OKY93604.1, OKY93605.1, OKY93606.1, OKY93632.1, OKY93633.1, OKY93634.1, OKY93727.1, OKY93635.1, OKY93636.1, OKY93728.1, OKY93637.1, OKY93638.1, OKY93639.1, BHV66_09520, OKY93249.1, OKY93250.1, OKY93254.1, OKY93255.1, OKY93256.1, OKY93257.1, OKY93258.1, OKY93259.1, OKY93011.1, OKY92921.1, OKY92922.1, OKY92924.1, OKY92923.1, OKY92911.1, OKY92910.1
Mixed, incl. Protein insertion into membrane, and WD40/YVTN repeat-like-containing domain superfamily: OKY96140.1, OKY95623.1, OKY94585.1, OKY93633.1, OKY93634.1, OKY93727.1, OKY93635.1, OKY93636.1, OKY93728.1, OKY93637.1, OKY93638.1, OKY93639.1, OKY93249.1, OKY93250.1, OKY93254.1, OKY93255.1, OKY93256.1, OKY93257.1, OKY93258.1, OKY93259.1, OKY93011.1, OKY92921.1, OKY92922.1, OKY92924.1, OKY92923.1, OKY92911.1, OKY92910.1
Mixed, incl. Glycosyl hydrolase family 92, and Protein insertion into membrane: OKY95623.1, OKY94585.1, OKY93255.1, OKY93256.1, OKY93257.1, OKY93258.1, OKY93259.1, OKY93011.1, OKY92921.1, OKY92922.1, OKY92924.1, OKY92923.1, OKY92911.1, OKY92910.1
Mixed, incl. WD40/YVTN repeat-like-containing domain superfamily, and Vitamin transport: OKY93255.1, OKY93256.1, OKY93257.1, OKY93258.1, OKY93259.1, OKY93011.1
Mixed, incl. Glycosyl hydrolase family 92, and TonB-dependent outer membrane protein, SusC/RagA: OKY92921.1, OKY92922.1, OKY92924.1, OKY92923.1, OKY92911.1, OKY92910.1
Mixed, incl. ABC transporter periplasmic binding domain, and WD40/YVTN repeat-like-containing domain superfamily: OKY96140.1, OKY93633.1, OKY93634.1, OKY93727.1, OKY93635.1, OKY93636.1, OKY93728.1, OKY93637.1, OKY93638.1, OKY93639.1, OKY93249.1, OKY93250.1, OKY93254.1
Mixed, incl. PKD-like domain, and ABC transporter, BtuC-like: OKY93727.1, OKY93635.1, OKY93636.1, OKY93728.1, OKY93637.1, OKY93638.1, OKY93639.1
RNA polymerase, and RNA polymerase sigma-70 region 4: rpoB, rpoC, OKY96691.1, OKY94908.1, OKY94337.1
Mostly uncharacterized, incl. Thioredoxin, and Domain of unknown function: OKY96874.1, OKY96198.1, OKY95624.1, OKY95471.1, OKY94663.1, OKY94597.1, OKY93604.1, OKY93605.1, OKY93606.1, OKY93632.1, BHV66_09520
Mixed, incl. Thioredoxin, and Domain of unknown function: OKY96874.1, OKY96198.1, OKY95624.1, OKY94663.1, OKY93632.1
Mixed, incl. Threonine/Serine exporter, ThrE, and Cell pole: OKY96599.1, OKY96601.1, OKY96602.1, OKY95997.1, OKY95733.1, OKY94921.1, OKY94923.1, OKY94263.1, OKY94264.1, OKY94265.1, OKY94266.1, BHV66_06615, OKY93643.1, OKY93644.1
Mixed, incl. Threonine/Serine exporter, ThrE, and Cell pole: OKY96599.1, OKY96601.1, OKY96602.1, OKY94263.1, OKY94264.1, OKY94265.1, OKY94266.1
Mostly uncharacterized, incl. Putative beta-lactamase-inhibitor-like, PepSY-like, and DNA replication, synthesis of RNA primer: OKY96538.1, OKY96549.1, OKY96857.1, OKY96550.1, OKY96716.1, OKY96811.1, OKY96812.1, OKY96210.1, OKY96219.1, OKY96220.1, OKY96221.1, BHV66_02555, OKY93900.1, OKY93750.1, OKY93751.1, OKY93752.1, OKY93753.1, OKY93754.1, OKY93755.1, OKY93790.1, OKY93627.1, OKY93650.1, BHV66_08745, OKY93722.1, OKY93734.1, OKY93180.1, OKY93181.1, OKY93170.1, OKY93171.1, OKY93172.1, OKY93173.1, OKY93174.1, OKY93175.1, OKY93176.1, OKY93182.1, OKY93177.1
Mixed, incl. Putative beta-lactamase-inhibitor-like, PepSY-like, and DNA replication, synthesis of RNA primer: OKY96538.1, OKY96716.1, OKY96811.1, OKY96812.1, OKY96210.1, OKY96219.1, OKY96220.1, OKY96221.1, BHV66_02555, OKY93900.1, OKY93750.1, OKY93751.1, OKY93752.1, OKY93753.1, OKY93754.1, OKY93755.1, OKY93790.1, OKY93650.1, BHV66_08745, OKY93722.1, OKY93734.1
Mixed, incl. Putative beta-lactamase-inhibitor-like, PepSY-like, and DNA replication, synthesis of RNA primer: OKY96538.1, OKY96716.1, OKY96210.1, OKY96219.1, OKY96220.1, OKY96221.1, BHV66_02555, OKY93790.1, OKY93650.1, BHV66_08745, OKY93722.1, OKY93734.1
Putative beta-lactamase-inhibitor-like, PepSY-like, and Two-component regulatory system: OKY96538.1, OKY96716.1, OKY96219.1, OKY96220.1, OKY96221.1, BHV66_02555
Mixed, incl. DNA replication, synthesis of RNA primer, and Voltage-gated channel activity: OKY96210.1, OKY93790.1, OKY93650.1, BHV66_08745, OKY93722.1, OKY93734.1
Mixed, incl. Alpha/beta hydrolase fold, and DoxX: OKY93900.1, OKY93750.1, OKY93751.1, OKY93752.1, OKY93753.1, OKY93754.1, OKY93755.1
Mostly uncharacterized, incl. Nitrogen fixation, and PG1857-like superfamily: OKY96549.1, OKY96857.1, OKY96550.1, OKY93627.1, OKY93180.1, OKY93181.1, OKY93170.1, OKY93171.1, OKY93172.1, OKY93173.1, OKY93174.1, OKY93175.1, OKY93176.1, OKY93182.1, OKY93177.1
Mixed, incl. Carboxypeptidase regulatory-like domain, and Putative binding domain, N-terminal: OKY93170.1, OKY93171.1, OKY93172.1, OKY93173.1, OKY93176.1
Mixed, incl. Lipoprotein transport, and Acetyltransferase (GNAT) domain: OKY96549.1, OKY96857.1, OKY96550.1, OKY93627.1, OKY93180.1, OKY93181.1
Mixed, incl. TonB-dependent receptor-like, beta-barrel, and MotA/TolQ/ExbB proton channel: OKY93612.1, OKY93613.1, OKY93614.1, OKY93615.1, OKY93616.1, OKY93617.1, OKY93618.1, OKY93619.1, OKY93620.1, OKY93621.1, BHV66_10605, OKY92939.1
Mixed, incl. MotA/TolQ/ExbB proton channel, and Ligase activity, forming nitrogen-metal bonds: OKY93617.1, OKY93618.1, OKY93619.1, OKY93620.1, OKY93621.1
Translocation: OKY96554.1, secA, secF, OKY94420.1, yidC
AAA domain, and Fido-like domain superfamily: OKY95118.1, OKY93861.1, OKY93571.1, OKY93010.1, OKY93012.1
Mixed, incl. Leucine-rich repeat domain superfamily, and EamA domain: OKY96718.1, OKY96733.1, OKY96734.1, OKY96742.1, OKY96743.1, OKY96744.1, OKY96745.1, OKY95712.1, OKY95721.1, OKY95322.1, OKY95323.1, OKY95276.1, OKY95277.1, OKY94668.1, OKY94721.1, OKY94449.1, OKY94269.1, OKY94273.1, OKY94274.1, OKY94111.1, OKY94210.1, OKY93825.1, OKY93785.1, OKY93786.1, OKY93353.1, OKY93354.1, BHV66_09800, OKY93073.1, OKY93074.1
Mixed, incl. Leucine-rich repeat domain superfamily, and Response to starvation: OKY96718.1, OKY96742.1, OKY96743.1, OKY96744.1, OKY96745.1, OKY95712.1, OKY95322.1, OKY95323.1, OKY95276.1, OKY95277.1, OKY94449.1, OKY94269.1, OKY94273.1, OKY94274.1, OKY93786.1, OKY93073.1, OKY93074.1
Leucine-rich repeat domain superfamily, and Response to starvation: OKY96718.1, OKY96745.1, OKY95712.1, OKY95322.1, OKY95323.1, OKY95276.1, OKY95277.1, OKY94449.1, OKY93786.1, OKY93073.1, OKY93074.1
Leucine-rich repeat domain superfamily: OKY96718.1, OKY96745.1, OKY95322.1, OKY95323.1, OKY94449.1, OKY93074.1
Mixed, incl. EamA domain, and Recombinase, conserved site: OKY96733.1, OKY96734.1, OKY95721.1, OKY94668.1, OKY94721.1, OKY94111.1, OKY94210.1, OKY93825.1, OKY93785.1, OKY93353.1, OKY93354.1, BHV66_09800
Mixed, incl. EamA domain, and Lipoteichoic acid synthase-like: OKY95721.1, OKY94668.1, OKY94111.1, OKY94210.1, OKY93353.1, OKY93354.1
EamA domain, and Recombinase, conserved site: OKY96733.1, OKY96734.1, OKY94721.1, OKY93825.1, OKY93785.1, BHV66_09800
Conserved hypothetical protein 698, and Integrase activity: OKY94055.1, OKY93925.1, OKY93918.1, OKY93477.1, OKY93478.1, xerC-2
Mixed, incl. Ribbon-helix-helix, and Fibronectin type III: OKY93690.1, OKY93691.1, OKY93692.1, OKY93693.1, OKY93694.1
Mostly uncharacterized, incl. Outer membrane protein Omp28, and Transposase, IS116/IS110/IS902: OKY96833.1, OKY96834.1, OKY96835.1, OKY95905.1, OKY95906.1, OKY95907.1, OKY95908.1, OKY95909.1, OKY95910.1, BHV66_03335, OKY95387.1, OKY95388.1, OKY95281.1, OKY95126.1, OKY94706.1, OKY94731.1, OKY94707.1, OKY94708.1, OKY94340.1, OKY94341.1, OKY94287.1, OKY93210.1, BHV66_10120, OKY93096.1, OKY93097.1, OKY93098.1, OKY93099.1, OKY93100.1, OKY93101.1, OKY93006.1, OKY93007.1, OKY93008.1, OKY93009.1
